Path2Models BMID000000140914: Aminobenzoate degradation
Organism: Xanthomonas albilineans (strain GPE PC73 / CFBP 7063)
20 reactions and 19 genes.
The model assigns no subsystems; reactions are grouped by the KEGG pathway of their KEGG reaction, so a group may be only a fragment of its pathway. Arrows are two-way because the pipeline did not curate directions.

- H2O + crotonoyl-CoA(4-) <-> (S)-3-hydroxybutanoyl-CoA(4-) in the intracellular. (S)-3-Hydroxybutanoyl-CoA hydro-lyase (EC 4.2.1.-, 4.2.1.116, 4.2.1.17, 4.2.1.55), encoded by XALc_2548 or XALc_1985 or MetaCyc_GJN1_911_MONOMER or MetaCyc_GJN1_1059_MONOMER or MetaCyc_GJN1_1062_MONOMER.
- H2O + 4-nitrophenyl phosphate <-> H(+) + 4-nitrophenolate + phosphate in the intracellular. 4-Nitrophenyl phosphate phosphohydrolase (EC 3.1.3.1, 3.1.3.2, 3.1.3.41), encoded by XALc_0102 or XALc_0048 or XALc_2788.
- boric acid + phenol <-> phenylboronic acid + dioxygen in the intracellular. R07697 (EC 1.14.-.-), encoded by XALc_1851.
- 3 H(+) + 2-hydroxy-4-nitrophenolate + dioxygen <-> nitrite + H2O + benzene-1,2,4-triol in the intracellular. R05265 (EC 1.14.-.-), encoded by XALc_1851.
- H(+) + dioxygen + nitrobenzene <-> nitrite + catechol in the intracellular. nitrobenzene 1,2-dioxygenase (EC 1.14.-.-), encoded by XALc_1851.
- 3 H(+) + NADH(2-) + anthranilate + dioxygen <-> CO(2) + NH4(+) + catechol + NAD(+) in the intracellular. Anthranilate,NADH:oxygen oxidoreductase (1,2-hydroxylating, deaminating, decarboxylating) (EC 1.14.12.1), encoded by XALc_1025.
- 3 H(+) + anthranilate + dioxygen + NADPH <-> CO(2) + NH4(+) + catechol + NADP(+) in the intracellular. Anthranilate,NADPH:oxygen oxidoreductase (1,2-hydroxylating, deaminating, decarboxylating) (EC 1.14.12.1), encoded by XALc_1025.
- dioxygen + aniline <-> NH4(+) + catechol in the intracellular. aniline dioxygenase (EC 1.14.-.-), encoded by XALc_1851.
- H(+) + phenol + dioxygen + NADPH <-> catechol + H2O + NADP(+) in the intracellular. phenol,NADPH:oxogen oxidoreductase (2-hydroxylating) (EC 1.14.13.7), encoded by MetaCyc_GJN1_2999_MONOMER.
- H2O + NADP(+) + 4-hydroxybenzaldehyde <-> 2 H(+) + 4-hydroxybenzoate + NADPH in the intracellular. 4-Hydroxybenzaldehyde:NADP+ oxidoreductase (EC 1.2.1.-, 1.2.1.64, 1.2.1.7), encoded by XALc_3040.
- H2O + 4-hydroxybenzaldehyde + NAD(+) <-> 2 H(+) + NADH(2-) + 4-hydroxybenzoate in the intracellular. 4-hydroxybenzaldehyde:NAD+ oxidoreductase (EC 1.17.1.4, 1.2.1.28, 1.2.1.64, 1.2.1.67), encoded by XALc_3040.
- H2O + benzaldehyde + NAD(+) <-> 2 H(+) + NADH(2-) + benzoate in the intracellular. Benzaldehyde:NAD+ oxidoreductase (EC 1.17.1.4, 1.2.1.21, 1.2.1.24, 1.2.1.28, 1.2.1.29, 1.2.1.3, 1.2.1.36, 1.2.1.39, 1.2.1.5, 1.2.1.64, 1.5.1.12), encoded by XALc_3040.
- H2O + benzaldehyde + NADP(+) <-> 2 H(+) + benzoate + NADPH in the intracellular. benzaldehyde:NADP+ oxidoreductase (EC 1.2.1.28, 1.2.1.5, 1.2.1.7), encoded by XALc_3040.
- diphosphate(3-) + AMP + benzoyl-CoA <-> CoA + benzoate + ATP in the intracellular. benzoate:CoA ligase (AMP-forming) (EC 6.2.1.25), encoded by MetaCyc_GJN1_1523_MONOMER.
- H2O + 3,4-dihydroxybenzoate + formaldehyde + NAD(+) <-> H(+) + NADH(2-) + dioxygen + vanillate in the intracellular. vanillate:oxygen oxidoreductase (demethylating) (EC 1.14.13.82), encoded by XALc_3034 or XALc_3036 or MetaCyc_GJN1_3026_MONOMER.
- H2O + vanillin + NAD(+) <-> 2 H(+) + NADH(2-) + vanillate in the intracellular. vanillin:NAD oxidoreductase (EC 1.2.1.67), encoded by MetaCyc_GJN1_3032_MONOMER.
- H(+) + cob(I)alamin + vanillate <-> 3,4-dihydroxybenzoate + Methylcobalamin in the intracellular. R07668 (EC 2.1.1.-), encoded by XALc_3034 or XALc_3036.
- 3,4-dihydroxybenzoate + 5-methyltetrahydrofolate(2-) <-> (6S)-5,6,7,8-tetrahydrofolate + vanillate in the intracellular. RXN-2.c (EC 2.1.1.-), encoded by XALc_3034 or XALc_3036 or MetaCyc_GJN1_3028_MONOMER.
- H2O + 2-hydroxylaminobenzoate + 2 NADP(+) <-> 2 H(+) + 2 NADPH + 2-nitrobenzoate in the intracellular. R07727 (EC 1.7.1.-), encoded by MetaCyc_GJN1_281_MONOMER.
- 3-hydroxyanthranilate <-> 2-hydroxylaminobenzoate in the intracellular. R07730 (EC 5.4.99.-), no gene assigned.